Gemmobacter-aquarius (paromita98/RECONSTRUCTION-OF-GENOME-SCALE-METABOLIC-MODEL): dipicolinate biosynthesis
Organism: Paragemmobacter aquarius
3 reactions and 3 genes.

1. ATP:L-aspartate 4-phosphotransferase (rxn00337_c0), EC 2.7.2.4
   ATP + L-Aspartate <=> ADP + 4-Phospho-L-aspartate  (cytosol)
   Genes: NZ_CP028918_1_2387166_2388395

2. L-Aspartate-4-semialdehyde:NADP+ oxidoreductase (phosphorylating) (rxn01643_c0), EC 1.2.1.11
   Phosphate + NADP + L-Aspartate4-semialdehyde <=> H+ + NADPH + 4-Phospho-L-aspartate  (cytosol)
   Genes: NZ_CP028918_1_205727_204735

3. L-Aspartate-4-semialdehyde hydro-lyase (adding pyruvate and cyclizing) (rxn01644_c0), EC 4.3.3.7, 4.2.1.52
   Pyruvate + L-Aspartate4-semialdehyde => H2O + H+ + (2S,4S)-4-Hydroxy-2,3,4,5-tetrahydrodipicolinate  (cytosol)
   Genes: NZ_CP028918_1_347732_348601

Genes: NZ_CP028918_1_2387166_2388395, NZ_CP028918_1_205727_204735, NZ_CP028918_1_347732_348601